Organism: Mesobacillus foraminis. Proteins placed by automatic annotation (unreviewed entries).

Sub-pathway: 2-oxobutanoate from L-threonine
Step 1 of 1: threonine ammonia-lyase (EC 4.3.1.19). Genes: ilvA (EV146_109301, A0A4R2B8X3)
  L-threonine = 2-oxobutanoate + NH4(+) [RHEA:22108]

Sub-pathway: L-isoleucine from 2-oxobutanoate
Step 1 of 4: acetolactate synthase (EC 2.2.1.6). Genes: EV146_107230 (A0A4R2BC79), EV146_107231 (A0A4R2BF58)
  2 pyruvate + H(+) = (2S)-2-acetolactate + CO2 [RHEA:25249]
Step 2 of 4: ketol-acid reductoisomerase (NADP(+)) (EC 1.1.1.86); ketol-acid reductoisomerase [NAD(P)(+)] (EC 1.1.1.383). Genes: ilvC (EV146_107232, A0A4V2RDE7)
  (2R)-2,3-dihydroxy-3-methylbutanoate + NADP(+) = (2S)-2-acetolactate + NADPH + H(+) [RHEA:22068]
  (2R,3R)-2,3-dihydroxy-3-methylpentanoate + NADP(+) = (S)-2-ethyl-2-hydroxy-3-oxobutanoate + NADPH + H(+) [RHEA:13493]
Step 3 of 4: dihydroxy-acid dehydratase (EC 4.2.1.9). Genes: ilvD (EV146_104110, A0A4R2BHH4)
  (2R,3R)-2,3-dihydroxy-3-methylpentanoate = (S)-3-methyl-2-oxopentanoate + H2O [RHEA:27694]
  (2R)-2,3-dihydroxy-3-methylbutanoate = 3-methyl-2-oxobutanoate + H2O [RHEA:24809]
Step 4 of 4: branched-chain-amino-acid transaminase (EC 2.6.1.42). Genes: ilvE (EV146_107228, A0A4R2BC78), EV146_10279 (A0A4R2BIZ1)
  L-leucine + 2-oxoglutarate = 4-methyl-2-oxopentanoate + L-glutamate [RHEA:18321]
  L-isoleucine + 2-oxoglutarate = (S)-3-methyl-2-oxopentanoate + L-glutamate [RHEA:24801]
  L-valine + 2-oxoglutarate = 3-methyl-2-oxobutanoate + L-glutamate [RHEA:24813]

Pathway: L-isoleucine biosynthesis (amino-acid biosynthesis) in Mesobacillus foraminis.
